A KEGG organism pathway
Organism: Vagococcus penaei (Prokaryotes > Bacteria > Bacilli > Vagococcus)
Derived from the reference map by orthology, which does not show that the pathway is active here.

[Reaction sequence 1]
1) L-Glutamate => L-Glutamyl 5-phosphate. ATP + L-Glutamate <=> ADP + L-Glutamyl 5-phosphate (R00239, EC 2.7.2.11). Catalysed by glutamate 5-kinase: BW732_04485.
2) L-Glutamyl 5-phosphate => L-Glutamate 5-semialdehyde. L-Glutamate 5-semialdehyde + Orthophosphate + NADP+ <=> L-Glutamyl 5-phosphate + NADPH + H+ (R03313, EC 1.2.1.41). Catalysed by glutamate-5-semialdehyde dehydrogenase: BW732_04490.
3) L-Glutamate 5-semialdehyde <=> (S)-1-Pyrroline-5-carboxylate. L-Glutamate 5-semialdehyde <=> (S)-1-Pyrroline-5-carboxylate + H2O (R03314). Non-enzymatic.
4) (S)-1-Pyrroline-5-carboxylate <=> L-Proline. L-Proline + NADP+ <=> (S)-1-Pyrroline-5-carboxylate + NADPH + H+ (R01251, EC 1.5.1.2). Catalysed by pyrroline-5-carboxylate reductase: BW732_11080.

[Further reactions]
  N4-Acetylaminobutanal => 4-Acetamidobutanoate. N4-Acetylaminobutanal + NAD+ + H2O <=> 4-Acetamidobutanoate + NADH + H+ (R05050, EC 1.2.1.3). Catalysed by aldehyde dehydrogenase (NAD+): BW732_11065, BW732_09025.
  (S)-1-Pyrroline-5-carboxylate <=> L-Proline. L-Proline + NAD+ <=> (S)-1-Pyrroline-5-carboxylate + NADH + H+ (R01248, EC 1.5.1.2). Catalysed by pyrroline-5-carboxylate reductase: BW732_11080.
  4-Aminobutyraldehyde => 4-Aminobutanoate. 4-Aminobutyraldehyde + NADP+ + H2O <=> 4-Aminobutanoate + NADPH + H+ (R01986, EC 1.2.1.3). Catalysed by aldehyde dehydrogenase (NAD+): BW732_11065, BW732_09025.
  4-Aminobutyraldehyde => 4-Aminobutanoate. 4-Aminobutyraldehyde + NAD+ + H2O <=> 4-Aminobutanoate + NADH + H+ (R02549, EC 1.2.1.3). Catalysed by aldehyde dehydrogenase (NAD+): BW732_11065, BW732_09025.
  L-1-Pyrroline-3-hydroxy-5-carboxylate => Hydroxyproline. Hydroxyproline + NAD+ <=> L-1-Pyrroline-3-hydroxy-5-carboxylate + NADH + H+ (R03291, EC 1.5.1.2). Catalysed by pyrroline-5-carboxylate reductase: BW732_11080.
  L-1-Pyrroline-3-hydroxy-5-carboxylate => Hydroxyproline. Hydroxyproline + NADP+ <=> L-1-Pyrroline-3-hydroxy-5-carboxylate + NADPH + H+ (R03293, EC 1.5.1.2). Catalysed by pyrroline-5-carboxylate reductase: BW732_11080.
  Peptide => L-Proline. Peptide + H2O <=> L-Proline + Peptide (R00135, EC 3.4.11.5). Catalysed by proline iminopeptidase: BW732_01265.

The pathway described above: Arginine and proline metabolism - Vagococcus penaei
KEGG pathway vpi00330
Class: Metabolism > Amino acid metabolism

[Modules complete in this genome]
  Proline biosynthesis, glutamate => proline (M00015)
